Organism: Mesoplasma entomophilum. Proteins placed by automatic annotation (unreviewed entries).

Sub-pathway: S-adenosyl-L-methionine from L-methionine
Step 1 of 1: methionine adenosyltransferase (EC 2.5.1.6). Genes: metK (CS528_01275, A0A3S5XZC1)
  L-methionine + ATP + H2O = S-adenosyl-L-methionine + phosphate + diphosphate [RHEA:21080]

Pathway: S-adenosyl-L-methionine biosynthesis (amino-acid biosynthesis) in Mesoplasma entomophilum.
